Organism: Zea mays
Source: MapMan bin assignment (MapMan store resource 537)

Genes assigned to this bin (1):
- LOC101027256 (uncharacterized LOC101027256)

MapMan bin: RNA biosynthesis > organelle machinery > RNA polymerase activities > plastid-encoded RNA polymerase (PEP) complex > PEP assembly/activity regulation > regulatory factor (DG1)
Identifier: 15.6.1.2.4.2
Parent bin: RNA biosynthesis > organelle machinery > RNA polymerase activities > plastid-encoded RNA polymerase (PEP) complex > PEP assembly/activity regulation
